One subsystem of 1851514.13 (emmamglass/ProbioticsAndWomensHealth), a genome-scale metabolic model of Scandinavium goeteborgense: 10 reactions and 12 genes.
The model file names no subsystems; reactions are grouped by the subsystem or pathway that their identifiers have in BiGG, VMH, KEGG or MetaCyc, so a group may be only a fragment of its pathway.
The model names genes by KEGG entries, such as ngv:CDO52_19520. These are probably homologs, not this organism's own genes.

1. Triacylglycerol acylhydrolase, EC 3.1.1.3
   Triglyceride + H2O <-> 1,2-Diacyl-sn-glycerol + Fatty acid + H+  (cytosol)
   Genes: ngv:CDO52_19520 or nal:B005_1947

2. Phosphatidylglycerol:Membrane-Derived-Oligosaccharide-D-Glucose Glycerophosphotransferase, EC 2.7.8.20
   Diglucosyl-diacylglycerol + Phosphatidylglycerol <-> Glycerophosphoglycoglycerolipid + 1,2-Diacyl-sn-glycerol  (cytosol)
   Genes: fpp:FPB0191_02037 or emar:D1013_12115

3. Diacylglycerol Acylhydrolase, EC 3.1.1.3, 3.1.1.79
   1,2-Diacyl-sn-glycerol + H2O <-> Carboxylic acid + Glyceride + H+  (cytosol)
   Genes: ngv:CDO52_19520 or nal:B005_1947

4. Monoacylglycerol Acylhydrolase, EC 3.1.1.23, 3.1.1.79
   H2O + Glyceride <-> Carboxylic acid + H+ + Glycerol  (cytosol)
   Genes: laj:A0128_14700

5. ATP:glycerol 3-phosphotransferase, EC 2.7.1.30
   ATP + Glycerol <-> ADP + H+ + Glycerol-3-phosphate  (cytosol)
   Genes: sgoe:A8O29_000940

6. ATP:1,2-diacylglycerol 3-phosphotransferase, EC 2.7.1.107
   ATP + 1,2-Diacyl-sn-glycerol <-> ADP + H+ + 1,2-diacyl-sn-glycerol 3-phosphate  (cytosol)
   Genes: plv:ERIC2_c08400 or sgoe:A8O29_021090

7. UDPglucose:1,2-diacylglycerol 3-D-glucosyltransferase, EC 2.4.1.157, 2.4.1.336
   UDP-glucose + 1,2-Diacyl-sn-glycerol <-> Glcbeta1->3acyl2Gro + UDP  (cytosol)
   Genes: noe:CLI64_05275

8. ATP:glycerone phosphotransferase, EC 2.7.1.29
   ATP + Glycerone <-> ADP + H+ + Glycerone-phosphate  (cytosol)
   Genes: sgoe:A8O29_019965

9. D-Glyceraldehyde:Nad+ Oxidoreductase, EC 1.2.1.3
   H2O + NAD + D-Glyceraldehyde -> NADH + 2 H+ + Glycerate  (cytosol)
   Genes: sgoe:A8O29_004180

10. Digalactosyl-diacylglycerol galactohydrolase, EC 3.2.1.22
   2,3-Di-O-acyl-1-O-(6-O-alpha-D-galactosyl-beta-D-galactosyl)-D- glycerol + H2O <-> MGDG + alpha-D-Galactose  (cytosol)
   Genes: ppsc:EHS13_22105

Subsystem: Glycerolipid metabolism